GMP biosynthesis in Umbelopsis vinacea

Class: Purine metabolism. Proteins placed by automatic annotation (unreviewed entries).

Sub-pathway: GMP from XMP (L-Gln route)
Step 1 of 1: GMP synthase (glutamine-hydrolyzing) (EC 6.3.5.2). Genes: INT44_000776 (A0A8H7Q9Y0)
  XMP + L-glutamine + ATP + H2O = GMP + L-glutamate + AMP + diphosphate + 2 H(+) [RHEA:11680]
